# Base excision repair - Thiosulfatimonas sediminis
KEGG pathway tse03410
Organism: Thiosulfatimonas sediminis (Prokaryotes > Bacteria > other Gammaproteobacteria > Thiosulfatimonas)
Projected from a reference pathway through KEGG orthologs, so not all of it need apply to this organism.
Class: Genetic Information Processing > Replication and repair

## Genes
  nth (THMIRHAS_14540): endonuclease III [K10773; EC 3.2.2.-, 4.2.99.18]
  ung (THMIRHAS_03580): uracil-DNA glycosylase [K03648; EC 3.2.2.27]
  mutY (THMIRHAS_23570): A/G-specific adenine glycosylase [K03575; EC 3.2.2.31]
  mutM (THMIRHAS_23020): formamidopyrimidine-DNA glycosylase [K10563; EC 3.2.2.23, 4.2.99.18]
  xthA (THMIRHAS_01300): exonuclease III [K01142; EC 3.1.11.2]
  nfo (THMIRHAS_22590): putative endonuclease 4 [K01151; EC 3.1.21.2]
  polA (THMIRHAS_00430): DNA polymerase I [K02335; EC 2.7.7.7]
  recJ (THMIRHAS_13060): single-stranded-DNA-specific exonuclease [K07462; EC 3.1.-.-]
  ligA (THMIRHAS_13160): DNA ligase [K01972; EC 6.5.1.2]
